A KEGG organism pathway
Organism: Mycobacterium paragordonae (Prokaryotes > Bacteria > Actinomycetota > Mycobacterium)
Derived from the reference map by orthology, which does not show that the pathway is active here.

[Reaction sequence 1]
1. Decaprenol phosphate + UDP-N-acetyl-D-glucosamine => GlcNAc-pyrophosphoryldecaprenol. UDP-N-acetyl-D-glucosamine + Decaprenol phosphate <=> UMP + GlcNAc-pyrophosphoryldecaprenol (R12075, EC 2.7.8.35). Catalysed by UDP-GlcNAc:undecaprenyl-phosphate/decaprenyl-phosphate GlcNAc-1-phosphate transferase: C0J29_22475.
2. GlcNAc-pyrophosphoryldecaprenol + dTDP-L-rhamnose => Rhamnosyl-N-acetyl-glucosaminyl-decaprenyl diphosphate. dTDP-L-rhamnose + GlcNAc-pyrophosphoryldecaprenol <=> dTDP + Rhamnosyl-N-acetyl-glucosaminyl-decaprenyl diphosphate (R12077, EC 2.4.1.289). Catalysed by N-acetylglucosaminyl-diphospho-decaprenol L-rhamnosyltransferase: C0J29_07110.
3. Rhamnosyl-N-acetyl-glucosaminyl-decaprenyl diphosphate + UDP-alpha-D-galactofuranose => Glycolipid 3. UDP-alpha-D-galactofuranose + Rhamnosyl-N-acetyl-glucosaminyl-decaprenyl diphosphate <=> UDP + Glycolipid 3 (R12078, EC 2.4.1.287). Catalysed by rhamnopyranosyl-N-acetylglucosaminyl-diphospho-decaprenol beta-1,3/1,4-galactofuranosyltransferase: C0J29_29470.
4. Glycolipid 3 => Glycolipid 4. UDP-alpha-D-galactofuranose + Glycolipid 3 <=> UDP + Glycolipid 4 (R12079, EC 2.4.1.287). Catalysed by rhamnopyranosyl-N-acetylglucosaminyl-diphospho-decaprenol beta-1,3/1,4-galactofuranosyltransferase: C0J29_29470.
5. Glycolipid 4 => Glycolipid 5. UDP-alpha-D-galactofuranose + Glycolipid 4 <=> UDP + Glycolipid 5 (R12080, EC 2.4.1.288). Catalysed by galactofuranosylgalactofuranosylrhamnosyl-N-acetylglucosaminyl-diphospho-decaprenol beta-1,5/1,6-galactofuranosyltransferase: C0J29_29655.

[Further reactions]
- AGP + Trehalose monomycolate => mAGP. Trehalose monomycolate + AGP <=> alpha,alpha-Trehalose + mAGP (R13278, EC 2.3.1.-). Catalysed by diacylglycerol O-acyltransferase / trehalose O-mycolyltransferase / mycolyltransferase Ag85: C0J29_20410, C0J29_29635, C0J29_01840, C0J29_16010.

[Other genes on the map]
- C0J29_29540: arabinofuranosyltransferase [K13686; EC 2.4.2.46]
- C0J29_29640: hypothetical protein [K13687; EC 2.4.2.-]
- C0J29_11640: DUF2029 domain-containing protein [K16647; EC 2.4.2.47]
- C0J29_29570: arabinosyltransferase [K11385; EC 2.4.2.-]
- C0J29_29575: arabinosyltransferase [K11386; EC 2.4.2.-]
- C0J29_02815: hypothetical protein [K16648; EC 2.4.2.-]
- C0J29_29455: hypothetical protein [K22902]

The pathway described above: Arabinogalactan biosynthesis - Mycobacterium - Mycobacterium paragordonae
KEGG pathway mpag00572
Class: Metabolism > Glycan biosynthesis and metabolism

[Modules complete in this genome]
- Galactofuranan biosynthesis, decaprenyl phosphate + UDP-GlcNAc (+ dTDP-Rha/UDP-Galf) => GL-5 (M00888)
